Organism: Chlamydomonas reinhardtii
Source: MapMan bin assignment (PLAZA 5.0)

Membrane MF0 subcomplex (2):
CHLRE_17g731950v5, CHLRE_17g732000v5

Peripheral MF1 subcomplex (6):
CHLRE_15g635850v5, CHLRE_02g116750v5, CHLRE_10g420700v5, CHLRE_17g698000v5, CHLRE_16g680000v5, CHLRE_11g467707v5

Assembly (2):
CHLRE_10g437050v5 CHLRE_17g726250v5

MapMan bin: Cellular respiration > oxidative phosphorylation > ATP synthase complex
Identifier: 2.4.6
Parent bin: Cellular respiration > oxidative phosphorylation
Child terms with annotated genes: Cellular respiration > oxidative phosphorylation > ATP synthase complex > membrane MF0 subcomplex (2); Cellular respiration > oxidative phosphorylation > ATP synthase complex > peripheral MF1 subcomplex (6); Cellular respiration > oxidative phosphorylation > ATP synthase complex > assembly (2)
